# Vitamin B6 metabolism - Oryza brachyantha (malo sina)
KEGG pathway obr00750
Organism: Oryza brachyantha (malo sina) (Eukaryotes > Plants > Monocots > Grass family)
The steps and any description are KEGG's general ones. This genome's genes are matched to them by orthology.
Class: Metabolism > Metabolism of cofactors and vitamins

Reactions:
* 2-Oxo-3-hydroxy-4-phosphobutanoate <=> O-Phospho-4-hydroxy-L-threonine. O-Phospho-4-hydroxy-L-threonine + 2-Oxoglutarate <=> 2-Oxo-3-hydroxy-4-phosphobutanoate + L-Glutamate (R05085, EC 2.6.1.52). Catalysed by phosphoserine aminotransferase: 102715193.
* Pyridoxine phosphate => Pyridoxal phosphate. Pyridoxine phosphate + Oxygen <=> Hydrogen peroxide + Pyridoxal phosphate (R00278, EC 1.4.3.5). Catalysed by pyridoxamine 5'-phosphate oxidase: 102710852; pyridoxal 5'-phosphate synthase / NAD(P)H-hydrate epimerase: 102721024.
* D-Ribose 5-phosphate + D-Glyceraldehyde 3-phosphate + L-Glutamine => Pyridoxal phosphate. D-Ribose 5-phosphate + D-Glyceraldehyde 3-phosphate + L-Glutamine <=> Pyridoxal phosphate + L-Glutamate + 3 H2O + Orthophosphate (R10089, EC 4.3.3.6). Catalysed by pyridoxal 5'-phosphate synthase pdxS subunit: 102710219, 102709946, 102709325, 102704916, 121054887; pyridoxal 5'-phosphate synthase pdxT subunit: 102719359.
* O-Phospho-4-hydroxy-L-threonine => 4-Hydroxy-L-threonine. O-Phospho-4-hydroxy-L-threonine + H2O <=> 4-Hydroxy-L-threonine + Orthophosphate (R05086, EC 4.2.3.1). Catalysed by threonine synthase: 102714593, 102719210.
* Pyridoxine <=> Pyridoxal. Pyridoxine + NADP+ <=> Pyridoxal + NADPH + H+ (R01708, EC 1.1.1.65). Catalysed by pyridoxine 4-dehydrogenase: 102715613.
* Pyridoxal => Pyridoxal phosphate. ATP + Pyridoxal <=> ADP + Pyridoxal phosphate (R00174, EC 2.7.1.35). Catalysed by pyridoxine kinase: 102705973.
* Pyridoxal phosphate => Pyridoxal. Pyridoxal phosphate + H2O <=> Pyridoxal + Orthophosphate (R00173, EC 3.1.3.74). Catalysed by pyridoxal phosphate phosphatase PHOSPHO2: 102701047, 102722272.
* Pyridoxine <=> Pyridoxal. Pyridoxine + Oxygen <=> Pyridoxal + Hydrogen peroxide (R01711, EC 1.4.3.5). Catalysed by pyridoxamine 5'-phosphate oxidase: 102710852; pyridoxal 5'-phosphate synthase / NAD(P)H-hydrate epimerase: 102721024.
* Pyridoxine => Pyridoxine phosphate. ATP + Pyridoxine <=> ADP + Pyridoxine phosphate (R01909, EC 2.7.1.35). Catalysed by pyridoxine kinase: 102705973.
* Pyridoxine phosphate => Pyridoxine. Pyridoxine + Orthophosphate <=> Pyridoxine phosphate + H2O (R01911, EC 3.1.3.74). Catalysed by pyridoxal phosphate phosphatase PHOSPHO2: 102701047, 102722272.
* Pyridoxamine phosphate => Pyridoxal phosphate. Pyridoxamine phosphate + H2O + Oxygen <=> Pyridoxal phosphate + Ammonia + Hydrogen peroxide (R00277, EC 1.4.3.5). Catalysed by pyridoxamine 5'-phosphate oxidase: 102710852; pyridoxal 5'-phosphate synthase / NAD(P)H-hydrate epimerase: 102721024.
* Pyridoxamine <=> Pyridoxal. Pyridoxamine + H2O + Oxygen <=> Pyridoxal + Ammonia + Hydrogen peroxide (R01710, EC 1.4.3.5). Catalysed by pyridoxamine 5'-phosphate oxidase: 102710852; pyridoxal 5'-phosphate synthase / NAD(P)H-hydrate epimerase: 102721024.
* Pyridoxamine => Pyridoxamine phosphate. ATP + Pyridoxamine <=> ADP + Pyridoxamine phosphate (R02493, EC 2.7.1.35). Catalysed by pyridoxine kinase: 102705973.
* Pyridoxamine phosphate => Pyridoxamine. Pyridoxamine + Orthophosphate <=> Pyridoxamine phosphate + H2O (R02494, EC 3.1.3.74). Catalysed by pyridoxal phosphate phosphatase PHOSPHO2: 102701047, 102722272.

Modules complete in this genome:
* Pyridoxal phosphate biosynthesis, R5P + glyceraldehyde-3P + glutamine => pyridoxal-P (M00916)
